Viral life cycle - HIV-1 - Bifidobacterium coryneforme
KEGG pathway bcor03250
Organism: Bifidobacterium coryneforme (Prokaryotes > Bacteria > Actinomycetota > Bifidobacterium)
The steps and any description are KEGG's general ones. This genome's genes are matched to them by orthology.
Class: Genetic Information Processing > Information processing in viruses

Genes:
* BCOR_0569: peptidyl-prolyl cis-trans isomerase [K03767; EC 5.2.1.8]
